PlantSEED subsystem: CDP-diacylglycerol biosynthesis

Organism: Manihot esculenta. PlantSEED functional roles with their genes and reactions; genes were assigned by protein similarity to curated Arabidopsis enzymes.

Glycerol-3-phosphate dehydrogenase [NAD+] (EC 1.1.1.8)
  genes: cassava4.1_007794m, cassava4.1_007010m, cassava4.1_007198m, cassava4.1_007186m, cassava4.1_009494m
  NAD + Glycerol-3-phosphate <=> NADH + H+ + Glycerone-phosphate
Glycerol-3-phosphate acyltransferase (EC 2.3.1.15)
  genes: cassava4.1_009862m, cassava4.1_010441m, cassava4.1_031563m, cassava4.1_027456m, cassava4.1_022947m, cassava4.1_027620m, cassava4.1_022694m, cassava4.1_031165m, cassava4.1_019644m
  Glycerol-3-phosphate + Acyl-[acyl-carrier protein] <=> ACP + ACYL-SN-GLYCEROL-3P
  Glycerol-3-phosphate + Palmitoyl-CoA <=> CoA + 1-Palmitoylglycerol 3-phosphate
  Glycerol-3-phosphate + strcoa <=> CoA + 1-octadecanoyl-sn-glycerol 3-phosphate
1-acyl-sn-glycerol-3-phosphate acyltransferase (EC 2.3.1.51)
  genes: cassava4.1_008688m, cassava4.1_022645m, cassava4.1_014282m, cassava4.1_014620m, cassava4.1_027835m, cassava4.1_024286m, cassava4.1_009731m, cassava4.1_010186m, cassava4.1_021381m, cassava4.1_024100m, cassava4.1_014015m, cassava4.1_013592m
  Acyl-[acyl-carrier protein] + ACYL-SN-GLYCEROL-3P <=> ACP + L-PHOSPHATIDATE
  Palmitoyl-CoA + 1-Palmitoylglycerol 3-phosphate <=> CoA + dipalmitoyl phosphatidate
Phosphatidate cytidylyltransferase (EC 2.7.7.41)
  genes: cassava4.1_026812m, cassava4.1_014968m, cassava4.1_008324m, cassava4.1_033553m, cassava4.1_016271m, cassava4.1_008141m
  CTP + H+ + dipalmitoyl phosphatidate <=> PPi + CDP-1,2-dipalmitoylglycerol
  CTP + H+ + 1,2-(9Z-octadecenoyl)-sn-glycero-3-phosphate <=> PPi + CDP-1,2-dioctadecenoylglycerol
CDP-diacylglycerol--glycerol-3-phosphate 3-phosphatidyltransferase (EC 2.7.8.5)
  genes: cassava4.1_011666m, cassava4.1_009828m
  Glycerol-3-phosphate + CDP-1,2-dipalmitoylglycerol <=> CMP + H+ + 1,2-dipalmitoyl-phosphatidylglycerol-phosphate
  Glycerol-3-phosphate + CDP-1-18:1(9Z)-2-16:0-glycerol <=> CMP + H+ + phosphatidylglycerophosphate (1-18:1(9Z), 2-16:1)

Class: Lipids

MetaCyc pathways covered: CDP-diacylglycerol biosynthesis I; CDP-diacylglycerol biosynthesis II